Organism: Homo sapiens
Category: Metabolic

Description
(10Z,12Z)-octadeca-10,12-dienoylcarnitine is an acylcarnitine. The general role of acylcarnitines is to transport acyl-groups, organic acids and fatty acids, from the cytoplasm into the mitochondria so that they can be broken down to produce energy. As part of this process, (10Z,12Z)-octadeca-10,12-dienoic acid is first transported into the cell via the long-chain fatty acid transport protein 1 (FATP1). Once inside the cell it undergoes a reaction to form an acyl-CoA derivative called (10Z,12Z)-octadeca-10,12-dienoyl-CoA. This reaction is facilitated by the long-chain fatty-acid CoA ligase 1 protein, which adds a CoA moiety to appropriate acyl groups. Many acyl-CoA groups will then further react with other zwitterionic compounds such as carnitine (to form acylcarnitines) and amino acids (to form acyl amides). The carnitine needed to form acylcarnitines inside the cell is transported into the cell by the organic cation/carnitine transporter 2. In forming an acylcarnitine derivative, (10Z,12Z)-octadeca-10,12-dienoyl-CoA reacts with L-carnitine to form (10Z,12Z)-octadeca-10,12-dienoylcarnitine. This reaction is catalyzed by carnitine O-palmitoyltransferase. This enzyme resides in the mitochondrial outer membrane. While this reaction takes place, the (10Z,12Z)-octadeca-10,12-dienoylcarnitine is moved into the mitochondrial intermembrane space. Following the reaction, the newly synthesized acylcarnitine is transported into the mitochondrial matrix by a mitochondrial carnitine/acylcarnitine carrier protein found in the mitochondrial inner membrane. Once in the matrix, (10Z,12Z)-octadeca-10,12-dienoylcarnitine can react with the carnitine O-palmitoyltransferase 2 enzyme found in the mitochondrial inner membrane to once again form (10Z,12Z)-octadeca-10,12-dienoyl-CoA and L-carnitine. (10Z,12Z)-octadeca-10,12-dienoyl-CoA then enters into the mitochondrial beta-oxidation pathway to form aceytl-CoA. Acetyl-CoA can go on to enter the TCA cycle, or it can react with L-carnitine to form L-acetylcarnitine in a reaction catalyzed by Carnitine O-acetyltransferase. This reaction can occur in both directions, and L-acetylcarnitine and CoA can react to form acetyl-CoA and L-carnitine in certain circumstances. Finally, acetyl-CoA in the cytosol can be catalyzed by acetyl-CoA carboxylase 1 to form malonyl-CoA, which inhibits the action of carnitine O-palmitoyltransferase 1, thereby preventing (10Z,12Z)-octadeca-10,12-dienoylcarnitine from forming and thereby preventing it from being transported into the mitochondria.

Reactions among these elements
1. Malonyl-CoA => Acetyl-CoA + Carbon dioxide; enzyme: Malonyl-CoA decarboxylase, mitochondrial (MLYCD)
2. Acetyl-CoA + L-Carnitine <=> L-Acetylcarnitine + Coenzyme A; enzyme: Carnitine O-acetyltransferase (CRAT)
3. L-Acetylcarnitine + L-Carnitine => Acetyl-CoA + Coenzyme A; enzyme: Carnitine O-acetyltransferase (CRAT)
4. Acetyl-CoA => Malonyl-CoA; enzyme: Acetyl-CoA carboxylase 1 (ACACA)

Proteins
Carnitine O-palmitoyltransferase 1, liver isoform (CPT1A, P50416); Long-chain fatty acid transport protein 1 (SLC27A1, Q6PCB7); Mitochondrial carnitine/acylcarnitine carrier protein (SLC25A20, O43772); Long-chain-fatty-acid--CoA ligase 1 (ACSL1, P33121); Acetyl-CoA carboxylase 1 (ACACA, Q13085); Malonyl-CoA decarboxylase, mitochondrial (MLYCD, O95822); Carnitine O-palmitoyltransferase 2, mitochondrial (CPT2, P23786); Carnitine O-acetyltransferase (CRAT, P43155); Transporter

Genes in the diagram
SLC22A5

Compounds and other labels in the diagram
Acetyl-CoA; Adenosine monophosphate; Adenosine triphosphate; Biotin; Carbon dioxide; Coenzyme A; Fatty Acids; L-Acetylcarnitine; L-Carnitine; Magnesium; Malonyl-CoA; Manganese; Pyrophosphate

References
PMID 1607358, PMID 8584017, PMID 14702039, PMID 12189492, PMID 7892212

Pathway: Acylcarnitine (10Z,12Z)-octadeca-10,12-dienoylcarnitine (SMP0123615, PW125071)